# Cysteine and methionine metabolism - Ruegeria conchae
KEGG pathway rcon00270
Organism: Ruegeria conchae (Prokaryotes > Bacteria > Alphaproteobacteria > Ruegeria)
Derived from the reference map by orthology, which does not show that the pathway is active here.
Class: Metabolism > Amino acid metabolism

Cysteine and methionine are sulfur-containing amino acids. Cysteine is synthesized from serine through different pathways in different organism groups. In bacteria and plants, cysteine is converted from serine (via acetylserine) by transfer of hydrogen sulfide. In animals, methionine-derived homocysteine is used as sulfur source and its condensation product with serine (cystathionine) is converted to cysteine. Cysteine is metabolized to pyruvate in multiple routes. Methionine is an essential amino acid, which animals cannot synthesize. In bacteria and plants, methionine is synthesized from aspartate. S-Adenosylmethionine (SAM), synthesized from methionine and ATP, is a methyl group donor in many important transfer reactions including DNA methylation for regulation of gene expression. SAM may also be used to regenerate methionine in the methionine salvage pathway.

Cysteine biosynthesis, serine => cysteine (module M00021, complete in this genome)
(1) L-Serine <=> O-Acetyl-L-serine. L-Serine + Acetyl-CoA <=> O-Acetyl-L-serine + CoA (R00586, EC 2.3.1.30). Catalysed by serine O-acetyltransferase: cysE (K3740_10440).
(2) O-Acetyl-L-serine + Hydrogen sulfide => L-Cysteine. O-Acetyl-L-serine + Hydrogen sulfide <=> L-Cysteine + Acetate (R00897, EC 2.5.1.47). Catalysed by cysteine synthase: K3740_07365.

Methionine biosynthesis, aspartate => homoserine => methionine (module M00017, partly present)
(1) L-Aspartate => 4-Phospho-L-aspartate. ATP + L-Aspartate <=> ADP + 4-Phospho-L-aspartate (R00480, EC 2.7.2.4). Catalysed by aspartate kinase: K3740_13880.
(2) 4-Phospho-L-aspartate => L-Aspartate 4-semialdehyde. L-Aspartate 4-semialdehyde + Orthophosphate + NADP+ <=> 4-Phospho-L-aspartate + NADPH + H+ (R02291, EC 1.2.1.11). Catalysed by aspartate-semialdehyde dehydrogenase: K3740_17900.
(3) L-Aspartate 4-semialdehyde <=> L-Homoserine. L-Homoserine + NAD+ <=> L-Aspartate 4-semialdehyde + NADH + H+ (R01773, EC 1.1.1.3). Catalysed by homoserine dehydrogenase: K3740_11085. Alternatively: L-Homoserine + NADP+ <=> L-Aspartate 4-semialdehyde + NADPH + H+ (R01775, EC 1.1.1.3). Catalysed by homoserine dehydrogenase: K3740_11085.
(4) L-Homoserine <=> O-Succinyl-L-homoserine. Succinyl-CoA + L-Homoserine <=> CoA + O-Succinyl-L-homoserine (R01777, EC 2.3.1.46). Catalysed by homoserine O-acetyltransferase/O-succinyltransferase: K3740_09610; homoserine O-succinyltransferase/O-acetyltransferase: metA (K3740_07440).
(5) O-Succinyl-L-homoserine => L-Cystathionine. Reaction R03260. No gene is listed for this step.
(6) From the product of step 3: L-Homoserine => O-Phospho-L-homoserine. Reaction R01771. No gene is listed for this step.
(7) O-Phospho-L-homoserine => L-Cystathionine. Reaction R13363. No gene is listed for this step.
(8) L-Cystathionine => L-Homocysteine. L-Cystathionine + H2O <=> L-Homocysteine + Ammonia + Pyruvate (R01286, EC 4.4.1.13). Catalysed by cysteine-S-conjugate beta-lyase: K3740_03955.
(9) L-Homocysteine => L-Methionine. 5-Methyltetrahydrofolate + L-Homocysteine <=> Tetrahydrofolate + L-Methionine (R00946, EC 2.1.1.13). Catalysed by 5-methyltetrahydrofolate--homocysteine methyltransferase: bmt (K3740_07925), K3740_08900. Alternatively: 5-Methyltetrahydropteroyltri-L-glutamate + L-Homocysteine <=> Tetrahydropteroyltri-L-glutamate + L-Methionine (R04405, EC 2.1.1.14). Catalysed by 5-methyltetrahydropteroyltriglutamate--homocysteine methyltransferase: K3740_20305.

Methionine degradation (module M00035, partly present)
(1) L-Methionine => S-Adenosyl-L-methionine. Orthophosphate + Diphosphate + S-Adenosyl-L-methionine <=> ATP + L-Methionine + H2O (R00177, EC 2.5.1.6). Catalysed by S-adenosylmethionine synthetase: metK (K3740_14510).
(2) S-Adenosyl-L-methionine => S-Adenosyl-L-homocysteine. Reaction R04858. No gene is listed for this step.
(3) S-Adenosyl-L-homocysteine => L-Homocysteine. S-Adenosyl-L-homocysteine + H2O <=> Adenosine + L-Homocysteine (R00192, EC 3.13.2.1). Catalysed by adenosylhomocysteinase: ahcY (K3740_18030).
(4) L-Serine + L-Homocysteine => L-Cystathionine. Reaction R01290. No gene is listed for this step.

Further reactions
- 5'-Methylthioadenosine => S-Methyl-5-thio-D-ribose 1-phosphate. 5'-Methylthioadenosine + Orthophosphate <=> Adenine + S-Methyl-5-thio-D-ribose 1-phosphate (R01402, EC 2.4.2.28). Catalysed by 5'-methylthioadenosine phosphorylase: K3740_13930; purine-nucleoside/S-methyl-5'-thioadenosine phosphorylase / adenosine deaminase: pgeF (K3740_13360).
- L-Cystathionine <=> L-Cysteine. L-Cystathionine + H2O <=> L-Cysteine + Ammonia + 2-Oxobutanoate (R01001, EC 4.4.1.1). Catalysed by cystathionine gamma-lyase: K3740_16195.
- Methanethiol => L-Methionine. O-Acetyl-L-homoserine + Methanethiol <=> L-Methionine + Acetate (R00651, EC 2.5.1.49). Catalysed by O-acetylhomoserine (thiol)-lyase: K3740_06885.
- 5'-Methylthioadenosine => 5'-S-Methyl-5'-thioinosine. 5'-Methylthioadenosine + H2O <=> 5'-S-Methyl-5'-thioinosine + Ammonia (R09660, EC 3.5.4.31). Catalysed by 5-methylthioadenosine/S-adenosylhomocysteine deaminase: K3740_12380.
- S-Adenosyl-L-methionine => N-Acyl-L-homoserine lactone + 5'-Methylthioadenosine. Acyl-[acyl-carrier protein] + S-Adenosyl-L-methionine <=> Acyl-carrier protein + 5'-Methylthioadenosine + N-Acyl-L-homoserine lactone (R08940, EC 2.3.1.184). Catalysed by acyl homoserine lactone synthase: K3740_01550.
- S-Inosyl-L-homocysteine => S-Adenosyl-L-homocysteine. S-Adenosyl-L-homocysteine + H2O <=> S-Inosyl-L-homocysteine + Ammonia (R00193, EC 3.5.4.28). Catalysed by 5-methylthioadenosine/S-adenosylhomocysteine deaminase: K3740_12380.
- L-Homoserine => O-Acetyl-L-homoserine. Acetyl-CoA + L-Homoserine <=> CoA + O-Acetyl-L-homoserine (R01776, EC 2.3.1.31). Catalysed by homoserine O-acetyltransferase/O-succinyltransferase: K3740_09610; homoserine O-succinyltransferase/O-acetyltransferase: metA.
- O-Acetyl-L-homoserine => L-Homocysteine. O-Acetyl-L-homoserine + Hydrogen sulfide <=> L-Homocysteine + Acetate (R01287, EC 2.5.1.49). Catalysed by O-acetylhomoserine (thiol)-lyase: K3740_06885.
- O-Acetyl-L-homoserine => L-Homocysteine. O-Acetyl-L-homoserine + Thiosulfate + Thioredoxin + H+ <=> L-Homocysteine + Sulfite + Thioredoxin disulfide + Acetate (R02026). Catalysed by O-acetylhomoserine (thiol)-lyase: K3740_06885.
- 2-Oxobutanoate <=> (S)-2-Aminobutanoate. (S)-2-Aminobutanoate + 2-Oxoglutarate <=> 2-Oxobutanoate + L-Glutamate (R10991, EC 2.6.1.42). Catalysed by branched-chain amino acid aminotransferase: K3740_01625, K3740_17500.
- (S)-2-Aminobutanoate => gamma-L-Glutamyl-L-2-aminobutyrate. ATP + L-Glutamate + (S)-2-Aminobutanoate <=> ADP + Orthophosphate + gamma-L-Glutamyl-L-2-aminobutyrate (R10993, EC 6.3.2.2). Catalysed by glutamate---cysteine ligase: K3740_01010.
- O-Succinyl-L-homoserine => L-Homocysteine. O-Succinyl-L-homoserine + Hydrogen sulfide <=> L-Homocysteine + Succinate (R01288, EC 2.5.1.-). Catalysed by O-succinylhomoserine sulfhydrylase: metZ (K3740_06435).
- L-Cysteine <=> Pyruvate. L-Cysteine + H2O <=> Hydrogen sulfide + Pyruvate + Ammonia (R00782, EC 4.4.1.1, 4.4.1.13, 4.4.1.28). Catalysed by cystathionine gamma-lyase: K3740_16195; cysteine-S-conjugate beta-lyase: K3740_03955; L-cysteine desulfidase: K3740_00350.
- 3-Sulfino-L-alanine <=> L-Alanine + Sulfur dioxide (R00863, EC 4.1.1.12). Catalysed by aspartate 4-decarboxylase: K3740_22180.
- 3-Sulfino-L-alanine => 3-Sulfinylpyruvate. 3-Sulfino-L-alanine + 2-Oxoglutarate <=> 3-Sulfinylpyruvate + L-Glutamate (R02619, EC 2.6.1.1). Catalysed by aspartate aminotransferase: K3740_06060; aspartate aminotransferase: K3740_18810.
- Mercaptopyruvate => Pyruvate. Mercaptopyruvate + Thioredoxin <=> Hydrogen sulfide + Pyruvate + Thioredoxin disulfide (R03105, EC 2.8.1.2). Catalysed by thiosulfate/3-mercaptopyruvate sulfurtransferase: sseA (K3740_18805).
- L-Cysteine <=> Mercaptopyruvate. L-Cysteine + 2-Oxoglutarate <=> Mercaptopyruvate + Glutamate (R00896, EC 2.6.1.1). Catalysed by aspartate aminotransferase: K3740_06060; aspartate aminotransferase: K3740_18810.
- L-Cysteate <=> 3-Sulfopyruvate. L-Cysteate + 2-Oxoglutarate <=> 3-Sulfopyruvate + L-Glutamate (R02433, EC 2.6.1.1). Catalysed by aspartate aminotransferase: K3740_06060; aspartate aminotransferase: K3740_18810.
- L-Cystine => Thiocysteine. L-Cystine + H2O <=> Pyruvate + Ammonia + Thiocysteine (R02408, EC 4.4.1.1, 4.4.1.13). Catalysed by cystathionine gamma-lyase: K3740_16195; cysteine-S-conjugate beta-lyase: K3740_03955.
- L-Serine => Dehydroalanine. L-Serine <=> Dehydroalanine + H2O (R00590, EC 4.3.1.17). Catalysed by L-serine dehydratase: K3740_06330.
- O-Phospho-L-serine <=> 3-Phosphonooxypyruvate. O-Phospho-L-serine + 2-Oxoglutarate <=> 3-Phosphonooxypyruvate + L-Glutamate (R04173, EC 2.6.1.52). Catalysed by phosphoserine aminotransferase: K3740_16315.
- 3-Phosphonooxypyruvate <=> 3-Phospho-D-glycerate. 3-Phospho-D-glycerate + NAD+ <=> 3-Phosphonooxypyruvate + NADH + H+ (R01513, EC 1.1.1.95). Catalysed by D-3-phosphoglycerate dehydrogenase / 2-oxoglutarate reductase: serA (K3740_16310).
- O-Phospho-L-serine => L-Cysteine. O-Phospho-L-serine + Hydrogen sulfide <=> L-Cysteine + Orthophosphate (R07274, EC 2.5.1.47). Catalysed by cysteine synthase: K3740_07365.
- L-Methionine S-oxide => L-Methionine. L-Methionine + Thioredoxin disulfide + H2O <=> L-Methionine S-oxide + Thioredoxin (R02025, EC 1.8.4.14). Catalysed by L-methionine (R)-S-oxide reductase: K3740_15785.
- (2R)-3-Sulfolactate <=> 3-Sulfopyruvate. (2R)-3-Sulfolactate + NAD+ <=> 3-Sulfopyruvate + NADH + H+ (R07136, EC 1.1.1.37). Catalysed by malate dehydrogenase: mdh (K3740_01455).
- (2R)-3-Sulfolactate <=> 3-Sulfopyruvate. (2R)-3-Sulfolactate + NADP+ <=> 3-Sulfopyruvate + NADPH + H+ (R07137, EC 1.1.1.338). Catalysed by (2R)-3-sulfolactate dehydrogenase (NADP+): K3740_15190.

Modules complete in this genome
- Cysteine biosynthesis, serine => cysteine (M00021)
